A KEGG organism pathway
Organism: Pseudoalteromonas nigrifaciens (Prokaryotes > Bacteria > other Gammaproteobacteria > Pseudoalteromonas)
The steps and any description are KEGG's general ones. This genome's genes are matched to them by orthology.

Reaction sequence 1 (genes listed for only part of it):
(1) D-Glyceraldehyde 3-phosphate + Pyruvate <=> 1-Deoxy-D-xylulose 5-phosphate. Pyruvate + D-Glyceraldehyde 3-phosphate <=> 1-Deoxy-D-xylulose 5-phosphate + CO2 (R05636, EC 2.2.1.7). Catalysed by 1-deoxy-D-xylulose-5-phosphate synthase: dxs (PNIG_a3032).
(2) 1-Deoxy-D-xylulose 5-phosphate => 2-C-Methyl-D-erythritol 4-phosphate. 2-C-Methyl-D-erythritol 4-phosphate + NADP+ <=> 1-Deoxy-D-xylulose 5-phosphate + NADPH + H+ (R05688, EC 1.1.1.267). Catalysed by 1-deoxy-D-xylulose-5-phosphate reductoisomerase: dxr (PNIG_a2690).
(3) 2-C-Methyl-D-erythritol 4-phosphate => 4-(Cytidine 5'-diphospho)-2-C-methyl-D-erythritol. 2-C-Methyl-D-erythritol 4-phosphate + CTP <=> 4-(Cytidine 5'-diphospho)-2-C-methyl-D-erythritol + Diphosphate (R05633, EC 2.7.7.60). Catalysed by 2-C-methyl-D-erythritol 4-phosphate cytidylyltransferase: ispD (PNIG_a0830).
(4) 4-(Cytidine 5'-diphospho)-2-C-methyl-D-erythritol => 2-Phospho-4-(cytidine 5'-diphospho)-2-C-methyl-D-erythritol. 4-(Cytidine 5'-diphospho)-2-C-methyl-D-erythritol + ATP <=> 2-Phospho-4-(cytidine 5'-diphospho)-2-C-methyl-D-erythritol + ADP (R05634, EC 2.7.1.148). Catalysed by 4-diphosphocytidyl-2-C-methyl-D-erythritol kinase: ispE (PNIG_a1273).
(5) 2-Phospho-4-(cytidine 5'-diphospho)-2-C-methyl-D-erythritol => 2-C-Methyl-D-erythritol 2,4-cyclodiphosphate. 2-Phospho-4-(cytidine 5'-diphospho)-2-C-methyl-D-erythritol <=> 2-C-Methyl-D-erythritol 2,4-cyclodiphosphate + CMP (R05637, EC 4.6.1.12). Catalysed by 2-C-methyl-D-erythritol 2,4-cyclodiphosphate synthase: ispF (PNIG_a0831).
(6) 2-C-Methyl-D-erythritol 2,4-cyclodiphosphate => 1-Hydroxy-2-methyl-2-butenyl 4-diphosphate. 2-C-Methyl-D-erythritol 2,4-cyclodiphosphate + 2 Reduced ferredoxin <=> 1-Hydroxy-2-methyl-2-butenyl 4-diphosphate + H2O + 2 Oxidized ferredoxin (R08689, EC 1.17.7.1). Catalysed by (E)-4-hydroxy-3-methylbut-2-enyl-diphosphate synthase: ispG (PNIG_b0208). Alternatively: 1-Hydroxy-2-methyl-2-butenyl 4-diphosphate + H2O + Oxidized flavodoxin <=> 2-C-Methyl-D-erythritol 2,4-cyclodiphosphate + Reduced flavodoxin (R10859, EC 1.17.7.3). Catalysed by (E)-4-hydroxy-3-methylbut-2-enyl-diphosphate synthase: ispG.
(7) 1-Hydroxy-2-methyl-2-butenyl 4-diphosphate => Isopentenyl diphosphate. 1-Hydroxy-2-methyl-2-butenyl 4-diphosphate + 2 Reduced ferredoxin + 2 H+ <=> Isopentenyl diphosphate + 2 Oxidized ferredoxin + H2O (R05884, EC 1.17.7.4). Catalysed by 4-hydroxy-3-methylbut-2-en-1-yl diphosphate reductase: ispH (PNIG_a1111).
(8) Isopentenyl diphosphate <=> Dimethylallyl diphosphate. Reaction R01123. No gene is listed for this step.

Reaction sequence 2 (genes listed for only part of it):
(1) Dimethylallyl diphosphate + Isopentenyl diphosphate => Geranyl diphosphate. Dimethylallyl diphosphate + Isopentenyl diphosphate <=> Diphosphate + Geranyl diphosphate (R01658, EC 2.5.1.1). Catalysed by farnesyl diphosphate synthase: ispA (PNIG_a3031).
(2) Geranyl diphosphate + Isopentenyl diphosphate => trans,trans-Farnesyl diphosphate. Geranyl diphosphate + Isopentenyl diphosphate <=> Diphosphate + trans,trans-Farnesyl diphosphate (R02003, EC 2.5.1.10). Catalysed by farnesyl diphosphate synthase: ispA.
(3) trans,trans-Farnesyl diphosphate + Isopentenyl diphosphate => Geranylgeranyl diphosphate. Reaction R02061. No gene is listed for this step.

Further reactions:
- Acetyl-CoA <=> Acetoacetyl-CoA. 2 Acetyl-CoA <=> CoA + Acetoacetyl-CoA (R00238, EC 2.3.1.16, 2.3.1.9). Catalysed by acetyl-CoA C-acetyltransferase: atoB (PNIG_a2775), atoB (PNIG_a1929), atoB (PNIG_a1093), atoB (PNIG_a2091), PNIG_a1082.
- trans-Anhydromevalonate 5-phosphate => Isopentenyl phosphate. trans-Anhydromevalonate 5-phosphate <=> Isopentenyl phosphate + CO2 (R12895, EC 4.1.1.126). Catalysed by flavin prenyltransferase: ubiX (PNIG_a2975).
- 1-Hydroxy-2-methyl-2-butenyl 4-diphosphate => Dimethylallyl diphosphate. Dimethylallyl diphosphate + 2 Oxidized ferredoxin + H2O <=> 1-Hydroxy-2-methyl-2-butenyl 4-diphosphate + 2 Reduced ferredoxin + 2 H+ (R08210, EC 1.17.7.4). Catalysed by 4-hydroxy-3-methylbut-2-en-1-yl diphosphate reductase: ispH.
- trans,trans-Farnesyl diphosphate => di-trans,poly-cis-Undecaprenyl diphosphate. trans,trans-Farnesyl diphosphate + 8 Isopentenyl diphosphate <=> di-trans,poly-cis-Undecaprenyl diphosphate + 8 Diphosphate (R06447, EC 2.5.1.31). Catalysed by undecaprenyl diphosphate synthase: uppS (PNIG_a2692).
- trans,trans-Farnesyl diphosphate => all-trans-Octaprenyl diphosphate. trans,trans-Farnesyl diphosphate + 5 Isopentenyl diphosphate <=> all-trans-Octaprenyl diphosphate + 5 Diphosphate (R09248, EC 2.5.1.90). Catalysed by octaprenyl-diphosphate synthase: ispB (PNIG_a3394).

Name of this pathway: Terpenoid backbone biosynthesis - Pseudoalteromonas nigrifaciens
KEGG pathway png00900
Class: Metabolism > Metabolism of terpenoids and polyketides
